A KEGG organism pathway
Organism: Endozoicomonas montiporae (Prokaryotes > Bacteria > other Gammaproteobacteria > Endozoicomonas)
Genes are placed on KEGG's reference pathway by orthology. The organism may not use every step.

Genes:
* rnc (EZMO1_2908): ribonuclease III [K03685; EC 3.1.26.3]
* orn (EZMO1_0488): oligoribonuclease [K13288; EC 3.1.-.-]

Name of this pathway: Ribosome biogenesis in eukaryotes - Endozoicomonas montiporae
KEGG pathway emp03008
Class: Genetic Information Processing > Translation

Ribosomes are the cellular factories responsible for making proteins. In eukaryotes, ribosome biogenesis involves the production and correct assembly of four rRNAs and about 80 ribosomal proteins. It requires hundreds of factors not present in the mature particle. In the absence of these proteins, ribosome biogenesis is stalled and cell growth is terminated even under optimal growth conditions. The primary pre-rRNA transcript is assembled into the 90S pre-ribosome, which contains both 40S and 60S assembly factors. Within this complex, the pre-rRNA is cleaved. pre-60S ribosomes are subjected to several sequential processing steps in the nucleoplasm involving numerous assembly intermediates before it is exported to the cytoplasm and matured into the 60S ribosomal subunit. The pre-40S ribosome is matured to the small ribosomal subunit in the cytoplasm by cleavage.
